GDP-L-fucose biosynthesis via de novo pathway in Arachis duranensis

Class: Nucleotide-sugar biosynthesis. Proteins placed by automatic annotation (unreviewed entries).

Sub-pathway: GDP-L-fucose from GDP-alpha-D-mannose
Step 2 of 2: GDP-L-fucose synthase (EC 1.1.1.271). Genes: LOC107485107 (A0A6P5NMM7)
  GDP-beta-L-fucose + NADP(+) = GDP-4-dehydro-alpha-D-rhamnose + NADPH + H(+) [RHEA:18885]
